Organism: Albimonas donghaensis. Proteins placed by automatic annotation (unreviewed entries).

Member: phosphatidylglycerol--prolipoprotein diacylglyceryl transferase (EC 2.5.1.145). Genes: lgt (SAMN05444336_109107, A0A1H3E878)
  L-cysteinyl-[prolipoprotein] + a 1,2-diacyl-sn-glycero-3-phospho-(1'-sn-glycerol) = an S-1,2-diacyl-sn-glyceryl-L-cysteinyl-[prolipoprotein] + sn-glycerol 1-phosphate + H(+) [RHEA:56712]

Pathway: lipoprotein biosynthesis (diacylglyceryl transfer) (protein modification) in Albimonas donghaensis.
